L-lysine biosynthesis via DAP pathway in Pseudoroseicyclus tamaricis

Class: Amino-acid biosynthesis. Proteins placed by automatic annotation (unreviewed entries).

Sub-pathway: (S)-tetrahydrodipicolinate from L-aspartate
Step 1 of 4: aspartate kinase (EC 2.7.2.4). Genes: GZA08_11785 (A0A6B2JZF2)
  L-aspartate + ATP = 4-phospho-L-aspartate + ADP [RHEA:23776]
Step 2 of 4: aspartate-semialdehyde dehydrogenase (EC 1.2.1.11). Genes: asd (GZA08_16970, A0A6B2JX03)
  L-aspartate 4-semialdehyde + phosphate + NADP(+) = 4-phospho-L-aspartate + NADPH + H(+) [RHEA:24284]
Step 3 of 4: 4-hydroxy-tetrahydrodipicolinate synthase (EC 4.3.3.7). Genes: dapA (GZA08_00550, A0A6B2JLG8)
  L-aspartate 4-semialdehyde + pyruvate = (2S,4S)-4-hydroxy-2,3,4,5-tetrahydrodipicolinate + H2O + H(+) [RHEA:34171]
Step 4 of 4: 4-hydroxy-tetrahydrodipicolinate reductase (EC 1.17.1.8). Genes: dapB (GZA08_01970, A0A6B2JFD7)
  (S)-2,3,4,5-tetrahydrodipicolinate + NADP(+) + H2O = (2S,4S)-4-hydroxy-2,3,4,5-tetrahydrodipicolinate + NADPH + H(+) [RHEA:35331]
  (S)-2,3,4,5-tetrahydrodipicolinate + NAD(+) + H2O = (2S,4S)-4-hydroxy-2,3,4,5-tetrahydrodipicolinate + NADH + H(+) [RHEA:35323]

Sub-pathway: LL-2,6-diaminopimelate from (S)-tetrahydrodipicolinate (succinylase route)
Step 1 of 3: 2,3,4,5-tetrahydropyridine-2,6-dicarboxylate N-succinyltransferase (EC 2.3.1.117). Genes: dapD (GZA08_01450, A0A6B2JLY3)
  (S)-2,3,4,5-tetrahydrodipicolinate + succinyl-CoA + H2O = (S)-2-succinylamino-6-oxoheptanedioate + CoA [RHEA:17325]
Step 3 of 3: succinyl-diaminopimelate desuccinylase (EC 3.5.1.18). Genes: dapE (GZA08_01760, A0A6B2JT03)
  N-succinyl-(2S,6S)-2,6-diaminopimelate + H2O = (2S,6S)-2,6-diaminopimelate + succinate [RHEA:22608]

Sub-pathway: DL-2,6-diaminopimelate from LL-2,6-diaminopimelate
Step 1 of 1: diaminopimelate epimerase (EC 5.1.1.7). Genes: dapF (GZA08_17300, A0A6B2K702)
  (2S,6S)-2,6-diaminopimelate = meso-2,6-diaminopimelate [RHEA:15393]

Sub-pathway: L-lysine from DL-2,6-diaminopimelate
Step 1 of 1: diaminopimelate decarboxylase (EC 4.1.1.20). Genes: lysA (GZA08_00835, A0A6B2JTK9)
  meso-2,6-diaminopimelate + H(+) = L-lysine + CO2 [RHEA:15101]
